Pyrimidine degradation in Aciduliprofundum boonei T469

Genome GCF_000025665.1 (Thermoplasmatota); 3 of 7 orthologous groups present.

- PncA, Ureidoacrylate amidohydrolase (COG1335; EC 3.5.1.110): ABOO_RS06630 (WP_008083848.1, 172 aa)
- NfnB, Malonic semialdehyde reductase (COG0778; EC 1.1.1.298): ABOO_RS01195 (WP_241209829.1, 194 aa)
- RutF, NADH-flavin reductase (COG1853; EC 1.5.1.42): ABOO_RS04385 (WP_008082290.1, 169 aa)
Not found in this genome: SsuD (COG2141), RidA (COG0251), YdfG (COG4221), UraA (COG2233)
